A KEGG organism pathway
Organism: Rhizobium leguminosarum bv. trifolii CB782 (Prokaryotes > Bacteria > Alphaproteobacteria > Rhizobium)
Genes are placed on KEGG's reference pathway by orthology. The organism may not use every step.

[Reaction sequence 1]
(1) 5-Phospho-alpha-D-ribose 1-diphosphate + L-Glutamine => 5-Phosphoribosylamine. 5-Phosphoribosylamine + Diphosphate + L-Glutamate <=> L-Glutamine + 5-Phospho-alpha-D-ribose 1-diphosphate + H2O (R01072, EC 2.4.2.14). Catalysed by amidophosphoribosyltransferase: RLEG12_16550.
(2) 5-Phosphoribosylamine => 5'-Phosphoribosylglycinamide. ATP + 5-Phosphoribosylamine + Glycine <=> ADP + Orthophosphate + 5'-Phosphoribosylglycinamide (R04144, EC 6.3.4.13). Catalysed by phosphoribosylamine---glycine ligase: RLEG12_14045.
(3) 5'-Phosphoribosylglycinamide => 5'-Phosphoribosyl-N-formylglycinamide. 10-Formyltetrahydrofolate + 5'-Phosphoribosylglycinamide <=> Tetrahydrofolate + 5'-Phosphoribosyl-N-formylglycinamide (R04325, EC 2.1.2.2). Catalysed by phosphoribosylglycinamide formyltransferase 1: RLEG12_16815.
(4) 5'-Phosphoribosyl-N-formylglycinamide => 2-(Formamido)-N1-(5'-phosphoribosyl)acetamidine. ATP + 5'-Phosphoribosyl-N-formylglycinamide + L-Glutamine + H2O <=> ADP + Orthophosphate + 2-(Formamido)-N1-(5'-phosphoribosyl)acetamidine + L-Glutamate (R04463, EC 6.3.5.3). Catalysed by phosphoribosylformylglycinamidine synthase subunit PurS: RLEG12_20995; phosphoribosylformylglycinamidine synthase subunit PurQ / glutaminase: RLEG12_21005; phosphoribosylformylglycinamidine synthase subunit PurL: RLEG12_21030.
(5) 2-(Formamido)-N1-(5'-phosphoribosyl)acetamidine => Aminoimidazole ribotide. ATP + 2-(Formamido)-N1-(5'-phosphoribosyl)acetamidine <=> ADP + Orthophosphate + Aminoimidazole ribotide (R04208, EC 6.3.3.1). Catalysed by phosphoribosylformylglycinamidine cyclo-ligase: RLEG12_16820.
(6) Aminoimidazole ribotide => 5-Carboxyamino-1-(5-phospho-D-ribosyl)imidazole. ATP + Aminoimidazole ribotide + HCO3- <=> ADP + Orthophosphate + 5-Carboxyamino-1-(5-phospho-D-ribosyl)imidazole (R07404, EC 6.3.4.18). Catalysed by 5-(carboxyamino)imidazole ribonucleotide synthase: RLEG12_27825.
(7) 5-Carboxyamino-1-(5-phospho-D-ribosyl)imidazole <=> 1-(5-Phospho-D-ribosyl)-5-amino-4-imidazolecarboxylate (R07405, EC 5.4.99.18). Catalysed by 5-(carboxyamino)imidazole ribonucleotide mutase: purE (RLEG12_27820).
(8) 1-(5-Phospho-D-ribosyl)-5-amino-4-imidazolecarboxylate <=> 1-(5'-Phosphoribosyl)-5-amino-4-(N-succinocarboxamide)-imidazole. ATP + 1-(5-Phospho-D-ribosyl)-5-amino-4-imidazolecarboxylate + L-Aspartate <=> ADP + Orthophosphate + 1-(5'-Phosphoribosyl)-5-amino-4-(N-succinocarboxamide)-imidazole (R04591, EC 6.3.2.6). Catalysed by phosphoribosylaminoimidazole-succinocarboxamide synthase: RLEG12_20990, RLEG12_27245.
(9) 1-(5'-Phosphoribosyl)-5-amino-4-(N-succinocarboxamide)-imidazole <=> 1-(5'-Phosphoribosyl)-5-amino-4-imidazolecarboxamide. 1-(5'-Phosphoribosyl)-5-amino-4-(N-succinocarboxamide)-imidazole <=> Fumarate + 1-(5'-Phosphoribosyl)-5-amino-4-imidazolecarboxamide (R04559, EC 4.3.2.2). Catalysed by adenylosuccinate lyase: RLEG12_20965.
(10) 1-(5'-Phosphoribosyl)-5-amino-4-imidazolecarboxamide => 1-(5'-Phosphoribosyl)-5-formamido-4-imidazolecarboxamide. 10-Formyltetrahydrofolate + 1-(5'-Phosphoribosyl)-5-amino-4-imidazolecarboxamide <=> Tetrahydrofolate + 1-(5'-Phosphoribosyl)-5-formamido-4-imidazolecarboxamide (R04560, EC 2.1.2.3). Catalysed by phosphoribosylaminoimidazolecarboxamide formyltransferase / IMP cyclohydrolase: purH (RLEG12_31160).
(11) 1-(5'-Phosphoribosyl)-5-formamido-4-imidazolecarboxamide <=> IMP. IMP + H2O <=> 1-(5'-Phosphoribosyl)-5-formamido-4-imidazolecarboxamide (R01127, EC 3.5.4.10). Catalysed by phosphoribosylaminoimidazolecarboxamide formyltransferase / IMP cyclohydrolase: purH.

[Reaction sequence 2 (genes listed for only part of it)]
(1) AMP => IMP. Reaction R00181. No gene is listed for this step.
(2) IMP => Inosine. IMP + H2O <=> Inosine + Orthophosphate (R01126, EC 3.1.3.5). Catalysed by 5'/3'-nucleotidase: RLEG12_18915; 5'-nucleotidase / UDP-sugar diphosphatase: RLEG12_27955.
(3) From the substrate of step 1: AMP => Adenosine. AMP + H2O <=> Adenosine + Orthophosphate (R00183, EC 3.1.3.5). Catalysed by 5'/3'-nucleotidase: RLEG12_18915; 5'-nucleotidase / UDP-sugar diphosphatase: RLEG12_27955.
(4) Adenosine => Inosine. Adenosine + H2O <=> Inosine + Ammonia (R01560, EC 3.5.4.4). Catalysed by adenosine deaminase: RLEG12_32320; purine-nucleoside/S-methyl-5'-thioadenosine phosphorylase / adenosine deaminase: RLEG12_25005.
(5) Inosine <=> Hypoxanthine. Inosine + Orthophosphate <=> Hypoxanthine + alpha-D-Ribose 1-phosphate (R01863, EC 2.4.2.1). Catalysed by purine-nucleoside phosphorylase: RLEG12_32295; purine-nucleoside/S-methyl-5'-thioadenosine phosphorylase / adenosine deaminase: RLEG12_25005.
(6) Hypoxanthine => Xanthine. Hypoxanthine + NAD+ + H2O <=> Xanthine + NADH + H+ (R01768, EC 1.17.1.4). Catalysed by xanthine dehydrogenase small subunit: RLEG12_25575; xanthine dehydrogenase large subunit: RLEG12_25580.
(7) Xanthine => Urate. Xanthine + NAD+ + H2O <=> Urate + NADH + H+ (R02103, EC 1.17.1.4). Catalysed by xanthine dehydrogenase small subunit: RLEG12_25575; xanthine dehydrogenase large subunit: RLEG12_25580.

[Reaction sequence 3]
(1) IMP => Xanthosine 5'-phosphate. IMP + NAD+ + H2O <=> Xanthosine 5'-phosphate + NADH + H+ (R01130, EC 1.1.1.205). Catalysed by IMP dehydrogenase: RLEG12_13550.
(2) Xanthosine 5'-phosphate => GMP. ATP + Xanthosine 5'-phosphate + Ammonia <=> AMP + Diphosphate + GMP (R01230, EC 6.3.5.2). Catalysed by GMP synthase (glutamine-hydrolysing): RLEG12_30010, RLEG12_32545, guaA (RLEG12_32835). Alternatively: ATP + Xanthosine 5'-phosphate + L-Glutamine + H2O <=> AMP + Diphosphate + GMP + L-Glutamate (R01231, EC 6.3.5.2). Catalysed by GMP synthase (glutamine-hydrolysing): RLEG12_30010, RLEG12_32545, guaA.
(3) GMP <=> GDP. ATP + GMP <=> ADP + GDP (R00332, EC 2.7.4.8). Catalysed by guanylate kinase: RLEG12_16650.
(4) GDP <=> GTP. ATP + GDP <=> ADP + GTP (R00330, EC 2.7.4.6). Catalysed by nucleoside-diphosphate kinase: RLEG12_16740.

[Reaction sequence 4]
(1) IMP => N6-(1,2-Dicarboxyethyl)-AMP. GTP + IMP + L-Aspartate <=> GDP + Orthophosphate + N6-(1,2-Dicarboxyethyl)-AMP (R01135, EC 6.3.4.4). Catalysed by adenylosuccinate synthase: RLEG12_26730, RLEG12_30095.
(2) N6-(1,2-Dicarboxyethyl)-AMP => AMP. N6-(1,2-Dicarboxyethyl)-AMP <=> Fumarate + AMP (R01083, EC 4.3.2.2). Catalysed by adenylosuccinate lyase: RLEG12_20965.
(3) AMP <=> ADP. ATP + AMP <=> 2 ADP (R00127, EC 2.7.4.3). Catalysed by adenylate kinase: RLEG12_17875.
(4) ADP <=> ATP. ATP + NDP <=> ADP + Nucleoside triphosphate (R00331, EC 2.7.4.6). Catalysed by nucleoside-diphosphate kinase: RLEG12_16740.

[Reaction sequence 5]
(1) ADP => dADP. dADP + Thioredoxin disulfide + H2O <=> Thioredoxin + ADP (R02017, EC 1.17.4.1). Catalysed by ribonucleoside-diphosphate reductase alpha chain: RLEG12_18205, RLEG12_28805; ribonucleoside-diphosphate reductase beta chain: RLEG12_28800.
(2) dADP <=> dATP. ATP + dADP <=> ADP + dATP (R01137, EC 2.7.4.6). Catalysed by nucleoside-diphosphate kinase: RLEG12_16740.
(3) New starting compound: GDP => dGDP. dGDP + Thioredoxin disulfide + H2O <=> GDP + Thioredoxin (R02019, EC 1.17.4.1). Catalysed by ribonucleoside-diphosphate reductase alpha chain: RLEG12_18205, RLEG12_28805; ribonucleoside-diphosphate reductase beta chain: RLEG12_28800.
(4) dGDP <=> dGTP. ATP + dGDP <=> ADP + dGTP (R01857, EC 2.7.4.6). Catalysed by nucleoside-diphosphate kinase: RLEG12_16740.
(5) New starting compound: CDP => dCDP. dCDP + Thioredoxin disulfide + H2O <=> Thioredoxin + CDP (R02024, EC 1.17.4.1). Catalysed by ribonucleoside-diphosphate reductase alpha chain: RLEG12_18205, RLEG12_28805; ribonucleoside-diphosphate reductase beta chain: RLEG12_28800.
(6) dCDP => dCTP. ATP + dCDP <=> ADP + dCTP (R02326, EC 2.7.4.6). Catalysed by nucleoside-diphosphate kinase: RLEG12_16740.
(7) New starting compound: UDP => dUDP. dUDP + Thioredoxin disulfide + H2O <=> Thioredoxin + UDP (R02018, EC 1.17.4.1). Catalysed by ribonucleoside-diphosphate reductase alpha chain: RLEG12_18205, RLEG12_28805; ribonucleoside-diphosphate reductase beta chain: RLEG12_28800.
(8) dUDP => dUTP. ATP + dUDP <=> ADP + dUTP (R02331, EC 2.7.4.6). Catalysed by nucleoside-diphosphate kinase: RLEG12_16740.

[Reaction sequence 6]
(1) GMP => Guanosine. GMP + H2O <=> Guanosine + Orthophosphate (R01227, EC 3.1.3.5). Catalysed by 5'/3'-nucleotidase: RLEG12_18915; 5'-nucleotidase / UDP-sugar diphosphatase: RLEG12_27955.
(2) Guanosine <=> Guanine. Guanosine + Orthophosphate <=> Guanine + alpha-D-Ribose 1-phosphate (R02147, EC 2.4.2.1). Catalysed by purine-nucleoside phosphorylase: RLEG12_32295; purine-nucleoside/S-methyl-5'-thioadenosine phosphorylase / adenosine deaminase: RLEG12_25005.
(3) Guanine => Xanthine. Guanine + H2O <=> Xanthine + Ammonia (R01676, EC 3.5.4.3). Catalysed by guanine deaminase: RLEG12_25615.
(4) Xanthine => Urate. Reaction R02103 (RLEG12_25575, RLEG12_25580), as in step 7 of reaction sequence 2.

[Reaction sequence 7 (genes listed for only part of it)]
(1) Xanthine => Urate. Reaction R02103 (RLEG12_25575, RLEG12_25580), as in step 7 of reaction sequence 2.
(2) Urate => 5-Hydroxyisourate. Urate + NADH + H+ + Oxygen <=> 5-Hydroxyisourate + NAD+ + H2O (R09514, EC 1.14.13.113). Catalysed by FAD-dependent urate hydroxylase: RLEG12_25940.
(3) 5-Hydroxyisourate => 5-Hydroxy-2-oxo-4-ureido-2,5-dihydro-1H-imidazole-5-carboxylate. 5-Hydroxyisourate + H2O <=> 5-Hydroxy-2-oxo-4-ureido-2,5-dihydro-1H-imidazole-5-carboxylate (R06601, EC 3.5.2.17). Catalysed by 5-hydroxyisourate hydrolase: RLEG12_25665.
(4) 5-Hydroxy-2-oxo-4-ureido-2,5-dihydro-1H-imidazole-5-carboxylate => (S)-Allantoin. Reaction R06604. No gene is listed for this step.
(5) (S)-Allantoin <=> Allantoate. (S)-Allantoin + H2O <=> Allantoate (R02425, EC 3.5.2.5). Catalysed by allantoinase: RLEG12_33205; allantoinase: RLEG12_25685.
(6) Allantoate <=> Urea. Reaction R02422. No gene is listed for this step.

[Further reactions]
* D-Ribose 5-phosphate => 5-Phospho-alpha-D-ribose 1-diphosphate. ATP + D-Ribose 5-phosphate <=> AMP + 5-Phospho-alpha-D-ribose 1-diphosphate (R01049, EC 2.7.6.1). Catalysed by ribose-phosphate pyrophosphokinase: RLEG12_25020.
* 1-(5'-Phosphoribosyl)-5-amino-4-imidazolecarboxamide <=> 5-Amino-4-imidazolecarboxyamide. 1-(5'-Phosphoribosyl)-5-amino-4-imidazolecarboxamide + Diphosphate <=> 5-Amino-4-imidazolecarboxyamide + 5-Phospho-alpha-D-ribose 1-diphosphate (R04378, EC 2.4.2.7). Catalysed by adenine phosphoribosyltransferase: RLEG12_25085.
* AMP => Adenine. AMP + H2O <=> Adenine + D-Ribose 5-phosphate (R00182, EC 3.2.2.4). Catalysed by AMP nucleosidase: RLEG12_16185.
* Adenine => Hypoxanthine. Adenine + H2O <=> Hypoxanthine + Ammonia (R01244, EC 3.5.4.2). Catalysed by adenine deaminase: RLEG12_25400, RLEG12_27300.
* Hypoxanthine => IMP. IMP + Diphosphate <=> Hypoxanthine + 5-Phospho-alpha-D-ribose 1-diphosphate (R01132, EC 2.4.2.8). Catalysed by hypoxanthine phosphoribosyltransferase: RLEG12_29285.
* Adenine <=> Deoxyadenosine. Deoxyadenosine + Orthophosphate <=> Adenine + 2-Deoxy-D-ribose 1-phosphate (R02557, EC 2.4.2.1). Catalysed by purine-nucleoside phosphorylase: RLEG12_32295.
* dAMP <=> dADP. ATP + dAMP <=> ADP + dADP (R01547, EC 2.7.4.3). Catalysed by adenylate kinase: RLEG12_17875.
* dAMP <=> Deoxyadenosine. dAMP + H2O <=> Deoxyadenosine + Orthophosphate (R02088, EC 3.1.3.5, 3.1.3.89). Catalysed by 5'/3'-nucleotidase: RLEG12_18915; 5'-nucleotidase: RLEG12_16430; 5'-nucleotidase / UDP-sugar diphosphatase: RLEG12_27955.
* Deoxyadenosine => Deoxyinosine. Deoxyadenosine + H2O <=> Deoxyinosine + Ammonia (R02556, EC 3.5.4.4). Catalysed by adenosine deaminase: RLEG12_32320.
* Deoxyinosine <=> Hypoxanthine. Deoxyinosine + Orthophosphate <=> Hypoxanthine + 2-Deoxy-D-ribose 1-phosphate (R02748, EC 2.4.2.1). Catalysed by purine-nucleoside phosphorylase: RLEG12_32295.
* AMP <=> Adenine. AMP + Diphosphate <=> Adenine + 5-Phospho-alpha-D-ribose 1-diphosphate (R00190, EC 2.4.2.7). Catalysed by adenine phosphoribosyltransferase: RLEG12_25085.
* Adenosine <=> Adenine. Adenosine + Orthophosphate <=> Adenine + alpha-D-Ribose 1-phosphate (R01561, EC 2.4.2.1). Catalysed by purine-nucleoside phosphorylase: RLEG12_32295; purine-nucleoside/S-methyl-5'-thioadenosine phosphorylase / adenosine deaminase: RLEG12_25005.
* Xanthine => Xanthosine 5'-phosphate. Xanthosine 5'-phosphate + Diphosphate <=> Xanthine + 5-Phospho-alpha-D-ribose 1-diphosphate (R02142, EC 2.4.2.22, 2.4.2.8). Catalysed by hypoxanthine phosphoribosyltransferase: RLEG12_29285; xanthine phosphoribosyltransferase: RLEG12_18215.
* Xanthosine 5'-phosphate => Xanthosine. Xanthosine 5'-phosphate + H2O <=> Xanthosine + Orthophosphate (R02719, EC 3.1.3.5). Catalysed by 5'/3'-nucleotidase: RLEG12_18915; 5'-nucleotidase / UDP-sugar diphosphatase: RLEG12_27955.
* Xanthosine <=> Xanthine. Xanthosine + Orthophosphate <=> Xanthine + alpha-D-Ribose 1-phosphate (R02297, EC 2.4.2.1). Catalysed by purine-nucleoside phosphorylase: RLEG12_32295.
* (S)-Allantoin <=> (R)(-)-Allantoin (R03925, EC 5.1.99.3). Catalysed by allantoin racemase: RLEG12_24385.
* (S)-Ureidoglycine => (S)-Ureidoglycolate. (S)-Ureidoglycine + H2O <=> (S)-Ureidoglycolate + Ammonia (R05554, EC 3.5.3.26). Catalysed by (S)-ureidoglycine aminohydrolase: RLEG12_02500.
* (S)-Ureidoglycolate <=> Urea + Glyoxylate. (S)-Ureidoglycolate <=> Glyoxylate + Urea (R00776, EC 4.3.2.3). Catalysed by ureidoglycolate lyase: RLEG12_25670.
* Urea => HCO3- + Ammonia. Urea + 2 H2O <=> HCO3- + 2 Ammonia (R13420, EC 3.5.1.5). Catalysed by urease subunit alpha: ureC (RLEG12_26535); urease subunit beta: ureB (RLEG12_26550); urease subunit gamma: ureA (RLEG12_26560).
* Carbamoyl phosphate => HCO3- + Ammonia. ATP + Ammonia + HCO3- <=> ADP + Carbamoyl phosphate + H2O (R00150, EC 2.7.2.2). Catalysed by carbamate kinase: RLEG12_27095.
* ATP => AMP. ATP + H2O <=> AMP + Diphosphate (R00087, EC 3.6.1.9). Catalysed by nucleoside triphosphate diphosphatase: RLEG12_19605.
* ATP => 3',5'-Cyclic AMP. ATP <=> 3',5'-Cyclic AMP + Diphosphate (R00089, EC 4.6.1.1). Catalysed by adenylate cyclase: RLEG12_03580, RLEG12_03615, RLEG12_05805, RLEG12_14955, RLEG12_15515, RLEG12_16850, RLEG12_20220, RLEG12_22190, RLEG12_22535, RLEG12_23330, RLEG12_23905, RLEG12_27025, RLEG12_28120, RLEG12_28220, RLEG12_28225, RLEG12_28725, RLEG12_28795.
* 3',5'-Cyclic AMP => AMP. 3',5'-Cyclic AMP + H2O <=> AMP (R00191, EC 3.1.4.53). Catalysed by 3',5'-cyclic-AMP phosphodiesterase: RLEG12_00955.
* Guanine => GMP. GMP + Diphosphate <=> Guanine + 5-Phospho-alpha-D-ribose 1-diphosphate (R01229, EC 2.4.2.22, 2.4.2.8). Catalysed by hypoxanthine phosphoribosyltransferase: RLEG12_29285; xanthine phosphoribosyltransferase: RLEG12_18215.
* dGTP => dGMP. dGTP + H2O <=> dGMP + Diphosphate (R01855, EC 3.6.1.-). Catalysed by XTP/dITP diphosphohydrolase: RLEG12_11340.
* dGMP <=> Deoxyguanosine. dGMP + H2O <=> Deoxyguanosine + Orthophosphate (R01968, EC 3.1.3.5, 3.1.3.89). Catalysed by 5'/3'-nucleotidase: RLEG12_18915; 5'-nucleotidase: RLEG12_16430; 5'-nucleotidase / UDP-sugar diphosphatase: RLEG12_27955.
* dGMP <=> dGDP. ATP + dGMP <=> ADP + dGDP (R02090, EC 2.7.4.8). Catalysed by guanylate kinase: RLEG12_16650.
* N6-Succino-2-amino-2'-deoxyadenylate => dZMP. N6-Succino-2-amino-2'-deoxyadenylate <=> dZMP + Fumarate (R12851, EC 4.3.2.2). Catalysed by adenylosuccinate lyase: RLEG12_20965.
* dZMP => dZDP. dZMP + ATP <=> dZDP + ADP (R12852, EC 2.7.4.8). Catalysed by guanylate kinase: RLEG12_16650.
* dZDP => dZTP. dZDP + ATP <=> dZTP + ADP (R12853, EC 2.7.4.6). Catalysed by nucleoside-diphosphate kinase: RLEG12_16740.
* Deoxyguanosine <=> Guanine. Deoxyguanosine + Orthophosphate <=> Guanine + 2-Deoxy-D-ribose 1-phosphate (R01969, EC 2.4.2.1). Catalysed by purine-nucleoside phosphorylase: RLEG12_32295.
* dGTP => Deoxyguanosine. dGTP + H2O <=> Deoxyguanosine + Triphosphate (R01856, EC 3.1.5.1). Catalysed by dGTPase: RLEG12_01285, RLEG12_18865.
* GTP => GMP. GTP + H2O <=> GMP + Diphosphate (R00426, EC 3.6.1.9). Catalysed by nucleoside triphosphate diphosphatase: RLEG12_19605.
* GTP => Guanosine 3'-diphosphate 5'-triphosphate. ATP + GTP <=> AMP + Guanosine 3'-diphosphate 5'-triphosphate (R00429, EC 2.7.6.5). Catalysed by GTP diphosphokinase / guanosine-3',5'-bis(diphosphate) 3'-diphosphatase: RLEG12_16335.
* Guanosine 3'-diphosphate 5'-triphosphate <=> Guanosine 3',5'-bis(diphosphate). Guanosine 3'-diphosphate 5'-triphosphate + H2O <=> Guanosine 3',5'-bis(diphosphate) + Orthophosphate (R03409, EC 3.6.1.11, 3.6.1.40). Catalysed by exopolyphosphatase / guanosine-5'-triphosphate,3'-diphosphate pyrophosphatase: RLEG12_13525, RLEG12_16840.
* Guanosine 3',5'-bis(diphosphate) <=> GDP. Guanosine 3',5'-bis(diphosphate) + H2O <=> GDP + Diphosphate (R00336, EC 3.1.7.2). Catalysed by GTP diphosphokinase / guanosine-3',5'-bis(diphosphate) 3'-diphosphatase: RLEG12_16335.
* GTP => 3',5'-Cyclic GMP. GTP <=> 3',5'-Cyclic GMP + Diphosphate (R00434, EC 4.6.1.1). Catalysed by adenylate cyclase: RLEG12_03580, RLEG12_03615, RLEG12_05805, RLEG12_14955, RLEG12_15515, RLEG12_16850, RLEG12_20220, RLEG12_22190, RLEG12_22535, RLEG12_23330, RLEG12_23905, RLEG12_27025, RLEG12_28120, RLEG12_28220, RLEG12_28225, RLEG12_28725, RLEG12_28795.
* IDP <=> ITP. ATP + IDP <=> ADP + ITP (R00722, EC 2.7.4.6). Catalysed by nucleoside-diphosphate kinase: RLEG12_16740.
* ITP => IMP. ITP + H2O <=> IMP + Diphosphate (R00720, EC 3.6.1.66). Catalysed by XTP/dITP diphosphohydrolase: RLEG12_11340; nucleoside triphosphate diphosphatase: RLEG12_19605.
* ADP-ribose => D-Ribose 5-phosphate. ADP-ribose + H2O <=> AMP + D-Ribose 5-phosphate (R01054, EC 3.6.1.13, 3.6.1.-). Catalysed by ADP-ribose diphosphatase: RLEG12_11515.
* alpha-D-Ribose 1-phosphate <=> D-Ribose 5-phosphate (R01057, EC 5.4.2.2, 5.4.2.7). Catalysed by phosphoglucomutase: RLEG12_28175; phosphopentomutase: RLEG12_32325.
* XTP => Xanthosine 5'-phosphate. XTP + H2O <=> Xanthosine 5'-phosphate + Diphosphate (R02720, EC 3.6.1.66). Catalysed by XTP/dITP diphosphohydrolase: RLEG12_11340.
* dIDP <=> dITP. ATP + dIDP <=> ADP + dITP (R03530, EC 2.7.4.6). Catalysed by nucleoside-diphosphate kinase: RLEG12_16740.
* dITP => 2'-Deoxyinosine 5'-phosphate. dITP + H2O <=> 2'-Deoxyinosine 5'-phosphate + Diphosphate (R03531, EC 3.6.1.66). Catalysed by XTP/dITP diphosphohydrolase: RLEG12_11340.
* 2',3'-Cyclic AMP => 3'-AMP. 2',3'-Cyclic AMP + H2O <=> 3'-AMP (R03537, EC 3.1.4.16). Catalysed by 2',3'-cyclic-nucleotide 2'-phosphodiesterase / 3'-nucleotidase: RLEG12_18290; 2',3'-cyclic-nucleotide 2'-phosphodiesterase: RLEG12_27545.
* 3'-AMP => Adenosine. 3'-AMP + H2O <=> Adenosine + Orthophosphate (R01562, EC 3.1.3.6). Catalysed by 2',3'-cyclic-nucleotide 2'-phosphodiesterase / 3'-nucleotidase: RLEG12_18290; 5'/3'-nucleotidase: RLEG12_18915.
* 2',3'-Cyclic GMP => Guanosine 3'-phosphate. 2',3'-Cyclic GMP + H2O <=> Guanosine 3'-phosphate (R05135, EC 3.1.4.16). Catalysed by 2',3'-cyclic-nucleotide 2'-phosphodiesterase / 3'-nucleotidase: RLEG12_18290; 2',3'-cyclic-nucleotide 2'-phosphodiesterase: RLEG12_27545.
* Guanosine 3'-phosphate => Guanosine. Guanosine 3'-phosphate + H2O <=> Guanosine + Orthophosphate (R02148, EC 3.1.3.6). Catalysed by 2',3'-cyclic-nucleotide 2'-phosphodiesterase / 3'-nucleotidase: RLEG12_18290; 5'/3'-nucleotidase: RLEG12_18915.
* Sulfate => Adenylyl sulfate. ATP + Sulfate <=> Diphosphate + Adenylyl sulfate (R00529, EC 2.7.7.4). Catalysed by sulfate adenylyltransferase subunit 1: RLEG12_15195; sulfate adenylyltransferase subunit 2: RLEG12_15200.

[Compounds on the reference map, across all species]
ATP; ADP; CO2; Ammonia; AMP; GDP; Glycine; DNA; GTP; RNA; Glyoxylate; 3'-Phosphoadenylyl sulfate; Adenosine 3',5'-bisphosphate; Sulfate; L-Glutamine; ITP; Urea; IDP; D-Ribose 5-phosphate; 5-Phospho-alpha-D-ribose 1-diphosphate; IMP; dATP; GMP; Adenine; Carbamoyl phosphate; dADP; Oxalate; Adenosine; Adenylyl sulfate; Guanine; Hypoxanthine; dGTP; HCO3-; Inosine; ADP-ribose; Deoxyguanosine; dAMP; dGDP; dGMP; Urate; Xanthine; Guanosine; Allantoate; Deoxyadenosine; 3',5'-Cyclic AMP; (S)-Ureidoglycolate; alpha-D-Ribose 1-phosphate; Xanthosine 5'-phosphate; XTP; Oxalureate; 3',5'-Cyclic GMP; Guanosine 3',5'-bis(diphosphate); P1,P4-Bis(5'-adenosyl)tetraphosphate; P1,P4-Bis(5'-guanosyl) tetraphosphate; dIDP; dITP; 3'-AMP; Oxamate; Xanthosine; (S)-Ureidoglycine; (R)(-)-Allantoin; (S)-Allantoin; 2',3'-Cyclic AMP; N-Formiminoglycine; 5-Phosphoribosylamine; Aminoimidazole ribotide; Adenosine tetraphosphate; Inosine 5'-tetraphosphate; N6-(1,2-Dicarboxyethyl)-AMP; 5'-Phosphoribosylglycinamide; 5-Amino-4-imidazolecarboxyamide; 5'-Phosphoribosyl-N-formylglycinamide; P1,P4-Bis(5'-xanthosyl) tetraphosphate; Guanosine 3'-diphosphate 5'-triphosphate; 2-(Formamido)-N1-(5'-phosphoribosyl)acetamidine; 1-(5'-Phosphoribosyl)-5-amino-4-imidazolecarboxamide; 1-(5'-Phosphoribosyl)-5-formamido-4-imidazolecarboxamide; 1-(5-Phospho-D-ribosyl)-5-amino-4-imidazolecarboxylate; 1-(5'-Phosphoribosyl)-5-amino-4-(N-succinocarboxamide)-imidazole; 5-Aminoimidazole; Deoxyinosine; Urate-3-ribonucleoside; 5-Ureido-4-imidazole carboxylate; 5-Amino-4-imidazole carboxylate; Acetyl adenylate; Guanosine 3'-phosphate; 2',3'-Cyclic GMP; Imidazolone; 2'-Deoxyinosine 5'-phosphate; P1,P3-Bis(5'-adenosyl) triphosphate; 5'-Benzoylphosphoadenosine; 5'-Butyrylphosphoinosine; 5-Hydroxyisourate; 5-Hydroxy-2-oxo-4-ureido-2,5-dihydro-1H-imidazole-5-carboxylate; 5-Carboxyamino-1-(5-phospho-D-ribosyl)imidazole; N6-Succino-2-amino-2'-deoxyadenylate; dZMP; dZDP; dZTP; 8-Hydroxyadenine; 2,8-Dihydroxyadenine

Name of this pathway: Purine metabolism - Rhizobium leguminosarum bv. trifolii CB782
KEGG pathway rlu00230
Class: Metabolism > Nucleotide metabolism

[Modules complete in this genome]
* De novo purine biosynthesis, PRPP + glutamine => IMP (M00048)
* Adenine ribonucleotide biosynthesis, IMP => ADP,ATP (M00049)
* Guanine ribonucleotide biosynthesis, IMP => GDP,GTP (M00050)
* Deoxyribonucleotide biosynthesis, ADP/GDP/CDP/UDP => dATP/dGTP/dCTP/dUTP (M00053)
* PRPP biosynthesis, ribose-5P => PRPP (M00005)
* Guanine ribonucleotide degradation, GMP => Urate (M00959)
* Adenine ribonucleotide degradation, AMP => Urate (M00958)

[Related pathways]
* Pentose phosphate pathway; Arginine biosynthesis; Alanine, aspartate and glutamate metabolism; Glycine, serine and threonine metabolism; Histidine metabolism; Glyoxylate and dicarboxylate metabolism; Thiamine metabolism; Riboflavin metabolism; Folate biosynthesis
